Glutathione metabolism in Pseudoalteromonas ruthenica

Class: Sulfur metabolism. Proteins placed by automatic annotation (unreviewed entries).

Member: glutathione gamma-glutamate hydrolase (EC 3.4.19.13); gamma-glutamyltransferase (EC 2.3.2.2). Genes: TW72_13550 (A0A0F4PWR1)
  an S-substituted glutathione + H2O = an S-substituted L-cysteinylglycine + L-glutamate [RHEA:59468]
  an N-terminal (5-L-glutamyl)-[peptide] + an alpha-amino acid = 5-L-glutamyl amino acid + an N-terminal L-alpha-aminoacyl-[peptide] [RHEA:23904]
  glutathione + H2O = L-cysteinylglycine + L-glutamate [RHEA:28807]
Member: glutathione gamma-glutamate hydrolase (EC 3.4.19.13); gamma-glutamyltransferase (EC 2.3.2.2). Genes: TW72_09030 (A0A0F4PY92)
  an S-substituted glutathione + H2O = an S-substituted L-cysteinylglycine + L-glutamate [RHEA:59468]
  glutathione + H2O = L-cysteinylglycine + L-glutamate [RHEA:28807]
  an N-terminal (5-L-glutamyl)-[peptide] + an alpha-amino acid = 5-L-glutamyl amino acid + an N-terminal L-alpha-aminoacyl-[peptide] [RHEA:23904]
